Organism: Triticum turgidum
Source: MapMan bin assignment (PLAZA 5.0)

Genes assigned to this bin (1):
- TRITD2Av1G219370

MapMan bin: Protein biosynthesis > translation elongation > eEF2 mRNA-translocation factor activity > regulatory eEF2 diphthamide-modification > diphthine amidation accessory protein (DPH7)
Identifier: 17.5.2.2.7
Parent bin: Protein biosynthesis > translation elongation > eEF2 mRNA-translocation factor activity > regulatory eEF2 diphthamide-modification
